Pentose phosphate pathway in Limosilactobacillus rudii

Class: Carbohydrate degradation. Proteins placed by automatic annotation (unreviewed entries).

Sub-pathway: D-ribose 5-phosphate from D-ribulose 5-phosphate (non-oxidative stage)
Step 1 of 1: ribose-5-phosphate isomerase (EC 5.3.1.6). Genes: rpiA (H5S09_11025, A0A7W3UMS6)
  aldehydo-D-ribose 5-phosphate = D-ribulose 5-phosphate [RHEA:14657]

Sub-pathway: D-ribulose 5-phosphate from D-glucose 6-phosphate (oxidative stage)
Step 1 of 3: glucose-6-phosphate dehydrogenase (NADP(+)) (EC 1.1.1.49); glucose-6-phosphate dehydrogenase [NAD(P)(+)] (EC 1.1.1.363). Genes: zwf (H5S09_05645, A0A7W3UKX2)
  D-glucose 6-phosphate + NADP(+) = 6-phospho-D-glucono-1,5-lactone + NADPH + H(+) [RHEA:15841]
Step 3 of 3: phosphogluconate dehydrogenase (NADP(+)-dependent, decarboxylating) (EC 1.1.1.44). Genes: gndA (H5S09_05640, A0A7W3UKW3)
  6-phospho-D-gluconate + NADP(+) = D-ribulose 5-phosphate + CO2 + NADPH [RHEA:10116]
